Organism: Solanum tuberosum
Source: MapMan bin assignment (Mercator4 v7, UniTato)

Genes assigned to this bin (9):
Soltu.DM.01G046730 Soltu.DM.02G025340 Soltu.DM.03G010430 Soltu.DM.03G012100 Soltu.DM.04G032970 Soltu.DM.04G035170 Soltu.DM.05G022880 Soltu.DM.05G022890 Soltu.DM.07G008050

MapMan bin: Multi-process regulation > ROP-GTPase regulatory system > ROP GTPase effector activities > GTPase effector *(BDR)
Identifier: 27.5.5.3
Parent bin: Multi-process regulation > ROP-GTPase regulatory system > ROP GTPase effector activities
